Aromatic amino acid biosynthesis in Galbibacter BG1

Genome GCF_013391805.1 (Bacteroidota); 17 of 23 orthologous groups present.

- AroGA, 3-deoxy-D-arabino-heptulosonate 7-phosphate (DAHP) synthase (COG2876; EC 2.5.1.54): HX109_RS09500 (WP_178951410.1, 360 aa)
  D-erythrose 4-phosphate + phosphoenolpyruvate + H2O = 7-phospho-2-dehydro-3-deoxy-D-arabino-heptonate + phosphate
- AroB, 3-dehydroquinate synthetase (COG0337; EC 4.2.3.4): HX109_RS15005 (WP_178953491.1, 356 aa)
  7-phospho-2-dehydro-3-deoxy-D-arabino-heptonate = 3-dehydroquinate + phosphate
- AroQ, 3-dehydroquinate dehydratase (COG0757; EC 4.2.1.10): HX109_RS02385 (WP_178949620.1, 137 aa)
  3-dehydroquinate = 3-dehydroshikimate + H2O
- AroE, Shikimate 5-dehydrogenase (COG0169; EC 1.1.1.25): HX109_RS12135 (WP_178952336.1, 245 aa)
  shikimate + NADP(+) = 3-dehydroshikimate + NADPH + H(+)
- AroK, Shikimate kinase (COG0703; EC 2.7.1.71): HX109_RS01865 (WP_178949525.1, 171 aa)
  shikimate + ATP = 3-phosphoshikimate + ADP + H(+)
- AroA, 5-enolpyruvylshikimate-3-phosphate synthase (COG0128; EC 2.5.1.19): HX109_RS09530 (WP_178951421.1, 409 aa)
  3-phosphoshikimate + phosphoenolpyruvate = 5-O-(1-carboxyvinyl)-3-phosphoshikimate + phosphate
- AroC, Chorismate synthase (COG0082; EC 4.2.3.5): HX109_RS14135 (WP_178953125.1, 356 aa)
  5-O-(1-carboxyvinyl)-3-phosphoshikimate = chorismate + phosphate
- PheA, Chorismate mutase (COG1605; EC 5.4.99.5): HX109_RS09500 (WP_178951410.1, 360 aa)
  chorismate = prephenate
- PheA2, Prephenate dehydratase (COG0077; EC 4.2.1.51): HX109_RS09485 (WP_178951404.1, 275 aa)
  prephenate + H(+) = 3-phenylpyruvate + CO2 + H2O
- TyrA, Prephenate dehydrogenase (COG0287; EC 1.3.1.12): HX109_RS09495 (WP_178951408.1, 286 aa)
  prephenate + NAD(+) = 3-(4-hydroxyphenyl)pyruvate + CO2 + NADH
- TrpE, Anthranilate/para-aminobenzoate synthases component I (COG0147): HX109_RS08860 (WP_255462659.1, 487 aa), HX109_RS14470 (WP_178953259.1, 433 aa)
- PabA, Anthranilate/para-aminobenzoate synthase component II (glutamine amidotransferase) (COG0512): HX109_RS08855 (WP_255462658.1, 222 aa)
- TrpD, Anthranilate phosphoribosyltransferase glycosyltransferase domain (COG0547; EC 2.4.2.18): HX109_RS08845 (WP_178951212.1, 329 aa)
  N-(5-phospho-beta-D-ribosyl)anthranilate + diphosphate = 5-phospho-alpha-D-ribose 1-diphosphate + anthranilate
- TrpF, Phosphoribosylanthranilate isomerase (COG0135; EC 5.3.1.24): HX109_RS08830 (WP_178951206.1, 223 aa)
  N-(5-phospho-beta-D-ribosyl)anthranilate = 1-(2-carboxyphenylamino)-1-deoxy-D-ribulose 5-phosphate
- TrpC, Indole-3-glycerol phosphate synthase (COG0134; EC 4.1.1.48): HX109_RS08835 (WP_178951208.1, 259 aa)
  1-(2-carboxyphenylamino)-1-deoxy-D-ribulose 5-phosphate + H(+) = (1S,2R)-1-C-(indol-3-yl)glycerol 3-phosphate + CO2 + H2O
- TrpA, Tryptophan synthase alpha chain (COG0159; EC 4.2.1.20): HX109_RS08820 (WP_178951203.1, 258 aa)
  (1S,2R)-1-C-(indol-3-yl)glycerol 3-phosphate + L-serine = D-glyceraldehyde 3-phosphate + L-tryptophan + H2O
- TrpB, Tryptophan synthase beta chain (COG0133; EC 4.2.1.20): HX109_RS08825 (WP_178951205.1, 394 aa)
  (1S,2R)-1-C-(indol-3-yl)glycerol 3-phosphate + L-serine = D-glyceraldehyde 3-phosphate + L-tryptophan + H2O
Not found in this genome: AroG1 (COG0722), AroG2 (COG3200), AroD (COG0710), AroK2 (COG1685), AroH (COG4401), TrpB2 (COG1350)
